Organism: Flavobacterium succinicans. Proteins placed by automatic annotation (unreviewed entries).

Other members. Genes: idi (FLB_01710, A0A199XVA1), SAMN05444143_101859 (A0A1I4SJU5)

Pathway: dimethylallyl diphosphate biosynthesis (isoprenoid biosynthesis) in Flavobacterium succinicans.
